Organism: Marivirga tractuosa DSM 4126. Proteins placed by automatic annotation (unreviewed entries).

Sub-pathway: 7,8-dihydroneopterin triphosphate from GTP
Step 1 of 1: GTP cyclohydrolase I (EC 3.5.4.16). Genes: folE (Ftrac_0670, E4TRD8)
  GTP + H2O = 7,8-dihydroneopterin 3'-triphosphate + formate + H(+) [RHEA:17473]

Pathway: 7,8-dihydroneopterin triphosphate biosynthesis (cofactor biosynthesis) in Marivirga tractuosa DSM 4126.
